MapMan bin: Chromatin organisation > DNA methylation > RNA-directed DNA methylation (RdDM) pathway > non-canonical RdDM pathway > protein factor (NERD)
Species: Brassica napus
Database: MapMan bin assignment (PLAZA 5.0)
Identifier: 12.5.1.15.1
Parent bin: Chromatin organisation > DNA methylation > RNA-directed DNA methylation (RdDM) pathway > non-canonical RdDM pathway

Genes assigned to this bin (7):
- A09p11010
- C09p13020
- C01p29300
- C08p26390
- A03p48130
- A09p44170
- C07p46170
